A KEGG organism pathway
Organism: Schistocerca gregaria (desert locust) (Eukaryotes > Animals > Insects > other Insecta)
Genes are placed on KEGG's reference pathway by orthology. The organism may not use every step.

[Genes]
  Chrac-14 (126266606): DNA polymerase epsilon subunit 3 [K02326; EC 2.7.7.7]
  126323933: ruvB-like 1 [K04499; EC 5.6.2.4]
  pont (126328615): ruvB-like helicase 1 [K04499; EC 5.6.2.4]
  Uch-L5 (126266743): ubiquitin carboxyl-terminal hydrolase isozyme L5 [K05610; EC 3.4.19.12]
  126316442: uncharacterized protein LOC126316442 [K05610; EC 3.4.19.12]
  126266849: actin, muscle [K05692]
  126278181: actin, cytoplasmic type 5-like [K05692]
  126299291: actin, muscle [K05692]
  126304689: actin, plasmodial isoform-like [K05692]
  126335056: actin, cytoplasmic A3a [K05692]
  126322567: type-1 histone deacetylase 1-like [K06067; EC 3.5.1.98]
  HDAC1 (126354430): histone deacetylase HDAC1 isoform X1 [K06067; EC 3.5.1.98]
  Nipped-A (126284735): transformation/transcription domain-associated protein isoform X1 [K08874]
  126284868: transcriptional repressor protein YY1-like [K09201]
  Caf1-55 (126326895): chromatin assembly factor 1 p55 subunit [K10752]
  126327186: histone-binding protein RBBP4-like [K10752]
  126278549: histone H2A-like [K11251]
  His2Av (126282271): histone H2A.V [K11251]
  126282761: core histone macro-H2A.1-like [K11251]
  126284190: histone H2A [K11251]
  126284191: histone H2A [K11251]
  126284193: histone H2A-like [K11251]
  Tip60 (126292166): histone acetyltransferase Tip60 isoform X1 [K11304; EC 2.3.1.48]
  126298377: inhibitor of growth protein 3-like isoform X1 [K11319]
  126298379: inhibitor of growth protein 3-like [K11319]
  126298380: inhibitor of growth protein 3-like [K11319]
  126298381: inhibitor of growth protein 3-like [K11319]
  Brd8 (126356142): bromodomain-containing protein 8 isoform X1 [K11321]
  126272254: DNA methyltransferase 1-associated protein 1-like [K11324]
  126272630: DNA methyltransferase 1-associated protein 1-like [K11324]
  rept (126284384): ruvB-like 2 [K11338; EC 5.6.2.3]
  126325834: ruvB-like 2 isoform X1 [K11338; EC 5.6.2.3]
  MRG15 (126365935): mortality factor 4-like protein 1 [K11339]
  126322683: uncharacterized protein LOC126322683 [K11340]
  Gas41 (126356214): YEATS domain-containing protein 4 [K11341]
  MrgBP (126277982): uncharacterized protein DDB_G0284459 [K11343]
  Eaf6 (126284130): chromatin modification-related protein MEAF6 [K11344]
  MBD-like (126282153): methyl-CpG-binding domain protein 3 isoform X1 [K11590]
  Mi-2 (126353943): chromodomain-helicase-DNA-binding protein Mi-2 homolog isoform X1 [K11643; EC 5.6.2.-]
  126297781: ATP-dependent helicase brm-like isoform X1 [K11647; EC 5.6.2.-]
  126298391: ATP-dependent helicase brm-like isoform X1 [K11647; EC 5.6.2.-]
  126354066: ATP-dependent helicase brm-like [K11647; EC 5.6.2.-]
  Snr1 (126284508): SWI/SNF-related matrix-associated actin-dependent regulator of chromatin subfamily B member 1 [K11648]
  mor (126365643): SWI/SNF complex subunit SMARCC2 isoform X1 [K11649]
  Bap60 (126354319): brahma-associated protein of 60 kDa isoform X1 [K11650]
  Bap111 (126281213): putative uncharacterized protein DDB_G0271606 isoform X1 [K11651]
  126297591: actin-like protein 6A [K11652]
  Bap55 (126334684): actin-like protein 6B [K11652]
  Iswi (126354756): chromatin-remodeling complex ATPase chain Iswi [K11654; EC 5.6.2.-]
  MTA1-like (126348550): metastasis-associated protein MTA3 isoform X1 [K11660]
  Arp6 (126267373): actin-related protein 6 [K11662]
  126322711: zinc finger HIT domain-containing protein 1 [K11663]
  126318672: chromatin-remodeling ATPase INO80-like [K11665; EC 5.6.2.-]
  126281950: INO80 complex subunit B [K11666]
  126272595: INO80 complex subunit C isoform X1 [K11667]
  126334831: actin-related protein 5-like [K11672]
  Arp8 (126272072): actin-related protein 8 [K11673]
  Rcd5 (126284032): microspherule protein 1 isoform X1 [K11674]
  Nurf-38 (126281968): inorganic pyrophosphatase isoform X1 [K11726; EC 3.6.1.1]
  E(bx) (126272806): nucleosome-remodeling factor subunit NURF301 isoform X1 [K11728]
  polybromo (126282273): protein polybromo-1 isoform X1 [K11757]
  d4 (126334690): zinc finger protein ubi-d4 isoform X1 [K13196]
  126335493: chromatin complexes subunit BAP18 [K23406]
  BCL7-like (126272530): B-cell CLL/lymphoma 7 protein family member B-A [K25605]
  126335628: cyclin-dependent kinase 2-associated protein 1-like [K26454]

Name of this pathway: ATP-dependent chromatin remodeling - Schistocerca gregaria (desert locust)
KEGG pathway sgre03082
Class: Genetic Information Processing > Chromosome
